Coenzyme F0 biosynthesis in Aureococcus anophagefferens

Class: Cofactor biosynthesis. Proteins placed by automatic annotation (unreviewed entries).

Member: 5-amino-6-(D-ribitylamino)uracil--L-tyrosine 4-hydroxyphenyl transferase (EC 2.5.1.147); 7,8-didemethyl-8-hydroxy-5-deazariboflavin synthase (EC 4.3.1.32). Genes: AURANDRAFT_70725 (F0XXZ7)
  5-amino-6-(D-ribitylamino)uracil + L-tyrosine + S-adenosyl-L-methionine = 5-amino-5-(4-hydroxybenzyl)-6-(D-ribitylimino)-5,6-dihydrouracil + 2-iminoacetate + 5'-deoxyadenosine + L-methionine + H(+) [RHEA:55200]
  5-amino-5-(4-hydroxybenzyl)-6-(D-ribitylimino)-5,6-dihydrouracil + S-adenosyl-L-methionine = 7,8-didemethyl-8-hydroxy-5-deazariboflavin + 5'-deoxyadenosine + L-methionine + NH4(+) + H(+) [RHEA:55204]
